# Fanconi anemia pathway - Leptopilina boulardi
KEGG pathway lbd03460
Organism: Leptopilina boulardi (Eukaryotes > Animals > Insects > Hymenoptera)
Derived from the reference map by orthology, which does not show that the pathway is active here.
Only part of this genome's gene assignments is listed here.
Class: Genetic Information Processing > Replication and repair

The Fanconi anemia pathway is required for the efficient repair of damaged DNA, especially interstrand cross-links (ICLs). DNA ICL is directly recognized by FANCM and associated proteins, that recruit the FA core complex. The FA core complex monoubiquitinates FANCD2 and FANCI. The monoubiquitinated FANCD2/FANCI becomes an active form and interacts with a series of DNA repair proteins and facilitates downstream repair pathways. Fanconi anemia is caused by mutations in one of at least 13 FA genes and is characterized by congenital growth abnormalities, bone marrow failure and cancer predisposition.

Interactions and regulation (reference wiring, genes placed by orthology):
* Key: -> activation, -| inhibition, => induced expression, =| repressed expression, --- binding, -+- dissociation, ..> indirect effect, -/- lost interaction, ... state change.
* 127285886 [WDR48] -| Fancl
* Fancl ubiquitinates FANCI
* 127290955 [RMI1] --- RpA-70 group (RpA-70, RPA2, 127280941 [RFA1], 127291704 [RPA3])
* 127282454 [BRCA2] -> spn-A

Genes:
* PolI (127280140): DNA polymerase iota [K03510; EC 2.7.7.7]
* Rev1 (127286088): DNA repair protein REV1 [K03515; EC 2.7.7.-]
* spn-A (127287565): DNA repair protein RAD51 [K04482]
* RpA-70 (127276888): replication protein A 70 kDa DNA-binding subunit-like [K07466]
* 127280941: replication protein A 70 kDa DNA-binding subunit-like [K07466]
* 127282454: breast cancer type 2 susceptibility protein-like [K08775]
* mus81 (127278792): crossover junction endonuclease MUS81 [K08991; EC 3.1.22.-]
* Fancl (127280873): E3 ubiquitin-protein ligase FANCL [K10606; EC 2.3.2.27]
* RPA2 (127278161): replication factor A2 [K10739]
* 127291704: replication factor A3 [K10740]
* mei-9 (127290026): DNA excision repair protein ERCC-4 [K10848; EC 3.1.-.-]
* Ercc1 (127285501): DNA excision repair protein ERCC-1 [K10849]
* Pms2 (127283400): DNA mismatch repair protein PMS2 [K10858]
* FANCI (127282011): fanconi anemia group I protein [K10895]
* 127290955: RecQ-mediated genome instability protein 1 [K10990]
* slx1 (127280526): structure-specific endonuclease subunit SLX1 [K15078; EC 3.6.1.-]
* 127285886: WD repeat-containing protein 48 [K15361]
